S-adenosyl-L-methionine biosynthesis in Hordeum vulgare subsp. vulgare

Class: Amino-acid biosynthesis. Proteins placed by automatic annotation (unreviewed entries).

Sub-pathway: S-adenosyl-L-methionine from L-methionine
Step 1 of 1: methionine adenosyltransferase (EC 2.5.1.6). Genes: F2CRM1, F2CT05, F2DA80, LOC123405986 (A0A8I6Y0X3), LOC123406276 (A0A8I6Y5T9)
  L-methionine + ATP + H2O = S-adenosyl-L-methionine + phosphate + diphosphate [RHEA:21080]

Not placed at a step:
Other members. Genes: LOC123406276 (A0A8I6XVG6), LOC123405946 (A0A8I6YE44), LOC123406099 (A0A8I6YKM7)
